Clusters of the STRING functional association network
Organism: Blautia producta ATCC 27340 = DSM 2950

Mixed, incl. UDP-galactopyranose mutase, and 2-isopropylmalate synthase activity: GCA_000373885_05535, GCA_000373885_05536, GCA_000373885_05537, GCA_000373885_05538, GCA_000373885_05539, GCA_000373885_05540
Mixed, incl. Protein tyrosine kinase activity, and LytR_cpsA_psr family: EpsL_1, CpsB, CpsD, YwqC, srtB-3, YvhJ
Mixed, incl. Cellular carbohydrate biosynthetic process, and O-Antigen ligase: DagK, GCA_000373885_02166, YdjZ, CpoA, C3R19_23800, GCA_000373885_04472, GlgA_1, KanE, GCA_000373885_04475, AlbA, PglI_2, GCA_000373885_04478, GCA_000373885_04479, GCA_000373885_04480, GCA_000373885_04481, LacA_4, GCA_000373885_04483, GCA_000373885_04484, GCA_000373885_04485, GCA_000373885_04486, GCA_000373885_04488, GCA_000373885_04489, GCA_000373885_04490
Mixed, incl. Cellular carbohydrate biosynthetic process, and O-Antigen ligase: GCA_000373885_04472, GlgA_1, KanE, GCA_000373885_04475, AlbA, PglI_2, GCA_000373885_04478, GCA_000373885_04480, GCA_000373885_04481, LacA_4, GCA_000373885_04483, GCA_000373885_04484, GCA_000373885_04485, GCA_000373885_04486, GCA_000373885_04488, GCA_000373885_04489, GCA_000373885_04490
Mostly uncharacterized, incl. O-Antigen ligase, and Glycosyl transferases group 1: GCA_000373885_04478, GCA_000373885_04480, GCA_000373885_04481, LacA_4, GCA_000373885_04483, GCA_000373885_04484, GCA_000373885_04485, GCA_000373885_04486, GCA_000373885_04488, GCA_000373885_04489, GCA_000373885_04490
Mixed, incl. Protein tyrosine kinase activity, and Acyltransferase family: GCA_000373885_04481, LacA_4, GCA_000373885_04483, GCA_000373885_04484, GCA_000373885_04486
Glycosyltransferase Family 4, and Iron-sulfur cluster-binding domain: GCA_000373885_04472, GlgA_1, KanE, GCA_000373885_04475, AlbA
DbpA RNA binding domain   , and Ribosomal protein S1-like RNA-binding domain: Act, nnrE, DbpA, pnp, Rng, CshA_2
Glycosyltransferase Family 4, and SNARE associated Golgi protein: DagK, GCA_000373885_02166, YdjZ, CpoA, C3R19_23800, GCA_000373885_04479
Mixed, incl. Glycosyltransferase like family 2, and Uncharacterized conserved protein (DUF2304): GCA_000373885_03202, GCA_000373885_03203, GCA_000373885_03204, GCA_000373885_03205, Ppm1, GCA_000373885_03207, EpsD_1, GCA_000373885_03209, GCA_000373885_03210, EpsJ_2, EpsJ_3, GCA_000373885_03214
Mixed, incl. Uncharacterized conserved protein (DUF2304), and Cell aggregation: GCA_000373885_03202, GCA_000373885_03203, Ppm1, EpsD_1, GCA_000373885_03209
Mixed, incl. Serine aminopeptidase, S33, and Phosphate acyltransferases: C3R19_21760, C3R19_21755, MntR_2, YhdN_4, MenH_3
Mostly uncharacterized, incl. AzlC protein, and Glycosyl hydrolases family 25: GCA_000373885_00649, GCA_000373885_00650, C3R19_15710, spsI, C3R19_15720, C3R19_15725, Lyc, GspA_2, ToxA_2, ToxA_4, C3R19_07315, YgaZ_1
Mixed, incl. Nucleotidyl transferase, and MobA-like NTP transferase domain: GCA_000373885_00649, GCA_000373885_00650, C3R19_15710, spsI, C3R19_15720, C3R19_15725
Mixed, incl. Amino sugar and nucleotide sugar metabolism, and Nitrogen fixation: GCA_000373885_00175, C3R19_06660, NagA_2, LytA_1, CtpE, GCA_000373885_01894, Nag3, YjmB_14, AadK, GCA_000373885_01899, C3R19_27680, scfA, scfB, gnpA, MleN_5, GCA_000373885_01989, ChbP, NahK_1, C3R19_03490, C3R19_16460, C3R19_07550, C3R19_03320, C3R19_03325, NahK_2, C3R19_10265, C3R19_04975, C3R19_04985
Mixed, incl. Nitrogen fixation, and Arylsulfatase activity: C3R19_06660, NagA_2, scfA, scfB, gnpA, NahK_1, C3R19_03490, C3R19_16460, C3R19_07550, NahK_2, C3R19_10265, C3R19_04975, C3R19_04985
Mixed, incl. Nitrogen fixation, and Arylsulfatase activity: C3R19_06660, scfA, scfB, C3R19_16460, C3R19_07550, C3R19_04975, C3R19_04985
Homoserine kinase activity, and Nucleotidyl transferase: NagA_2, gnpA, NahK_1, C3R19_03490, NahK_2, C3R19_10265
Mixed, incl. Amino sugar and nucleotide sugar metabolism, and Response to organic substance: GCA_000373885_00175, LytA_1, CtpE, GCA_000373885_01894, Nag3, YjmB_14, AadK, GCA_000373885_01899, C3R19_27680, ChbP, C3R19_03320
Mixed, incl. Response to organic substance, and Glycosyl hydrolase family 3 N terminal domain: GCA_000373885_01894, Nag3, YjmB_14, AadK, GCA_000373885_01899, C3R19_27680
Mixed, incl. DNA topoisomerase type II (double strand cut, ATP-hydrolyzing) activity, and Ribosomal small subunit biogenesis: C3R19_09765, RibF, truB, NrnA, rbfA, infB, C3R19_25675, rimP, C3R19_25960, CorA_2, GyrA_2, GyrB_2, YcsE, BcrC, rseP, CdsA, UppS
Two-component regulatory system, and His Kinase A (phosphoacceptor) domain: srrA_6, PhoR_11, YycG_1, YycF_2, RegX3_2, PhoR_4, PhoP_2, PhoR_7, AfsQ1_2, ResE_13, ArlR_6, GCA_000373885_01648, BaeS_1, MprA_1, C3R19_01355, PhoP_1, PhoR_1, GCA_000373885_01951, C3R19_08845, RegX3_5, ResE_5, WalR_1, PhoR_6, YycG_2, SrrA_1, ResE_3, RegX3_3, phoU, pstB, pstA, pstC, PstS2, PhoR_10, PhoB_6, CusS, CusR, C3R19_23600, GCA_000373885_02816, GCA_000373885_02817, TcrA, PepO, BaeS_4, SrrA_2, ResE_11, SrrA_4, WalR_2, BaeS_6, PhoR_3, GCA_000373885_04079, DrrA_1, PhoB_2, SenX3_1, RegX3_1, SleB_1, SaeR_1, CssS, PhoP_3, YycG_4, ResE_12, PhoP_4
Two-component regulatory system, and His Kinase A (phosphoacceptor) domain: srrA_6, PhoR_11, YycG_1, YycF_2, RegX3_2, PhoR_4, PhoP_2, PhoR_7, AfsQ1_2, ResE_13, ArlR_6, GCA_000373885_01648, BaeS_1, MprA_1, C3R19_01355, PhoP_1, PhoR_1, GCA_000373885_01951, C3R19_08845, RegX3_5, ResE_5, WalR_1, PhoR_6, YycG_2, SrrA_1, ResE_3, RegX3_3, phoU, pstB, pstA, pstC, PstS2, PhoR_10, PhoB_6, CusS, CusR, BaeS_4, SrrA_2, ResE_11, SrrA_4, WalR_2, BaeS_6, PhoR_3, GCA_000373885_04079, DrrA_1, PhoB_2, SenX3_1, RegX3_1, SleB_1, SaeR_1, CssS, PhoP_3, YycG_4, ResE_12, PhoP_4
Two-component regulatory system, and His Kinase A (phosphoacceptor) domain: srrA_6, PhoR_11, YycG_1, YycF_2, PhoR_4, PhoP_2, PhoR_7, AfsQ1_2, ResE_13, ArlR_6, GCA_000373885_01648, BaeS_1, MprA_1, C3R19_01355, PhoP_1, PhoR_1, GCA_000373885_01951, C3R19_08845, RegX3_5, ResE_5, WalR_1, PhoR_6, YycG_2, SrrA_1, CusS, CusR, BaeS_4, SrrA_2, ResE_11, SrrA_4, WalR_2, BaeS_6, PhoR_3, GCA_000373885_04079, DrrA_1, PhoB_2, SenX3_1, RegX3_1, SleB_1, SaeR_1, CssS, PhoP_3, YycG_4, ResE_12, PhoP_4
Two-component regulatory system, and His Kinase A (phosphoacceptor) domain: srrA_6, PhoR_11, YycG_1, YycF_2, PhoR_4, PhoP_2, PhoR_7, AfsQ1_2, ResE_13, ArlR_6, PhoP_1, PhoR_1, WalR_1, PhoR_6, YycG_2, SrrA_1, CusS, CusR, BaeS_4, SrrA_2, ResE_11, SrrA_4, WalR_2, BaeS_6, PhoR_3, GCA_000373885_04079, DrrA_1, PhoB_2, SenX3_1, RegX3_1, SleB_1, SaeR_1, CssS, PhoP_3, YycG_4, ResE_12, PhoP_4
Two-component regulatory system, and His Kinase A (phosphoacceptor) domain: srrA_6, PhoR_11, YycG_1, YycF_2, PhoR_4, PhoP_2, PhoR_7, AfsQ1_2, ResE_13, ArlR_6, PhoP_1, PhoR_1, WalR_1, PhoR_6, YycG_2, SrrA_1, CusS, CusR, BaeS_4, SrrA_2, ResE_11, SrrA_4, WalR_2, BaeS_6, SaeR_1, CssS, PhoP_3, YycG_4, ResE_12, PhoP_4
Two-component regulatory system, and Vancomycin resistance: srrA_6, PhoR_11, YycG_1, YycF_2, PhoR_7, AfsQ1_2, ResE_13, ArlR_6, YycG_2, SrrA_1, CusS, CusR, BaeS_4, SrrA_2, ResE_11, SrrA_4, WalR_2, BaeS_6, SaeR_1, CssS, PhoP_3, YycG_4, ResE_12, PhoP_4
Mixed, incl. Ribosomal small subunit biogenesis, and FAD synthetase: C3R19_09765, RibF, truB, NrnA, rbfA, infB, C3R19_25675, rimP, rseP, CdsA, UppS
Vancomycin resistance, and Two-component regulatory system: srrA_6, PhoR_11, YycG_1, YycF_2, PhoR_7, AfsQ1_2, CusS, CusR, ResE_11, SrrA_4, WalR_2, BaeS_6, PhoP_3, YycG_4, ResE_12, PhoP_4
Vancomycin resistance, and CheY-like superfamily: srrA_6, PhoR_11, ResE_11, SrrA_4, WalR_2, BaeS_6, PhoP_3, YycG_4
HAMP (Histidine kinases, Adenylyl cyclases, Methyl binding proteins, Phosphatases) domain, and Transcriptional regulatory protein, C terminal: YycG_1, YycF_2, PhoR_7, AfsQ1_2, CusS, CusR
Ribosomal small subunit biogenesis, and Ethanolamine utilisation - propanediol utilisation: truB, rbfA, infB, C3R19_25675, rimP
Quorum sensing: ResE_13, ArlR_6, BaeS_4, SrrA_2, SaeR_1, CssS
Kinase regulator activity, and Two-component regulatory system: PhoR_4, PhoP_2, PhoP_1, PhoR_1, WalR_1, PhoR_6
Phosphate ion transport, and Single Cache-like: RegX3_2, ResE_3, RegX3_3, phoU, pstB, pstA, pstC, PstS2, PhoR_10, PhoB_6
Phosphate ion transport: phoU, pstB, pstA, pstC, PstS2
Single Cache-like , and Two-component regulatory system: RegX3_2, ResE_3, RegX3_3, PhoR_10, PhoB_6
Mixed, incl. Methyltransferase domain, and Metalloendopeptidase activity: C3R19_23600, GCA_000373885_02816, GCA_000373885_02817, TcrA, PepO
Mixed, incl. FtsX-like permease family, and Transcriptional regulatory protein, C terminal: C3R19_08325, ResE_8, CseB, ResE_6, YtrF_3, LolD_5, C3R19_19405, YknY_1, WalK_1, YycF_1, GCA_000373885_01744, C3R19_01225, YknY_2, ResE_1, AfsQ1_1, YtrF_1, LolD_2, C3R19_08815, YycF_3, PhoR_5, BceA_2, GCA_000373885_02492, C3R19_08320, GCA_000373885_02843, GCA_000373885_02844, GCA_000373885_02845, GCA_000373885_02850, GCA_000373885_02851, GCA_000373885_02852, GCA_000373885_02853, GCA_000373885_02854, GCA_000373885_02855, GCA_000373885_02856, GCA_000373885_02857, GCA_000373885_02858, GCA_000373885_02859, GCA_000373885_02860, GCA_000373885_02861, GCA_000373885_02862, GCA_000373885_02863, GCA_000373885_02864, GCA_000373885_03018, GCA_000373885_03019, GCA_000373885_03020, GCA_000373885_03021, GCA_000373885_03022, C3R19_26055, C3R19_28975, PhoR_2, PhoB_1, GCA_000373885_04075, GCA_000373885_04076, SenX3_3, RegX3_6, SrrA_5
Mixed, incl. FtsX-like permease family, and Transcriptional regulatory protein, C terminal: C3R19_08325, ResE_8, CseB, ResE_6, YtrF_3, LolD_5, C3R19_19405, YknY_1, WalK_1, YycF_1, GCA_000373885_01744, C3R19_01225, YknY_2, ResE_1, AfsQ1_1, YtrF_1, LolD_2, C3R19_08815, YycF_3, PhoR_5, BceA_2, GCA_000373885_02492, C3R19_08320, GCA_000373885_03018, GCA_000373885_03019, GCA_000373885_03020, GCA_000373885_03021, GCA_000373885_03022, C3R19_26055, C3R19_28975, PhoR_2, PhoB_1, GCA_000373885_04075, GCA_000373885_04076, SenX3_3, RegX3_6, SrrA_5
